A KEGG organism pathway
Organism: Rhodococcoides fascians D188 (Prokaryotes > Bacteria > Actinomycetota > Rhodococcoides)
Projected from a reference pathway through KEGG orthologs, so not all of it need apply to this organism.

[Reaction sequence 1]
(1) D-Glyceraldehyde 3-phosphate + Pyruvate <=> 1-Deoxy-D-xylulose 5-phosphate. Pyruvate + D-Glyceraldehyde 3-phosphate <=> 1-Deoxy-D-xylulose 5-phosphate + CO2 (R05636, EC 2.2.1.7). Catalysed by 1-deoxy-D-xylulose-5-phosphate synthase: dxs (A3L23_04456).
(2) 1-Deoxy-D-xylulose 5-phosphate => 2-C-Methyl-D-erythritol 4-phosphate. 2-C-Methyl-D-erythritol 4-phosphate + NADP+ <=> 1-Deoxy-D-xylulose 5-phosphate + NADPH + H+ (R05688, EC 1.1.1.267). Catalysed by 1-deoxy-D-xylulose-5-phosphate reductoisomerase: dxr (A3L23_04651).
(3) 2-C-Methyl-D-erythritol 4-phosphate => 4-(Cytidine 5'-diphospho)-2-C-methyl-D-erythritol. 2-C-Methyl-D-erythritol 4-phosphate + CTP <=> 4-(Cytidine 5'-diphospho)-2-C-methyl-D-erythritol + Diphosphate (R05633, EC 2.7.7.60). Catalysed by 2-C-methyl-D-erythritol 4-phosphate cytidylyltransferase: ispD (A3L23_02535).
(4) 4-(Cytidine 5'-diphospho)-2-C-methyl-D-erythritol => 2-Phospho-4-(cytidine 5'-diphospho)-2-C-methyl-D-erythritol. 4-(Cytidine 5'-diphospho)-2-C-methyl-D-erythritol + ATP <=> 2-Phospho-4-(cytidine 5'-diphospho)-2-C-methyl-D-erythritol + ADP (R05634, EC 2.7.1.148). Catalysed by 4-diphosphocytidyl-2-C-methyl-D-erythritol kinase: ispE (A3L23_00534).
(5) 2-Phospho-4-(cytidine 5'-diphospho)-2-C-methyl-D-erythritol => 2-C-Methyl-D-erythritol 2,4-cyclodiphosphate. 2-Phospho-4-(cytidine 5'-diphospho)-2-C-methyl-D-erythritol <=> 2-C-Methyl-D-erythritol 2,4-cyclodiphosphate + CMP (R05637, EC 4.6.1.12). Catalysed by 2-C-methyl-D-erythritol 2,4-cyclodiphosphate synthase: ispF (A3L23_02536).
(6) 2-C-Methyl-D-erythritol 2,4-cyclodiphosphate => 1-Hydroxy-2-methyl-2-butenyl 4-diphosphate. 2-C-Methyl-D-erythritol 2,4-cyclodiphosphate + 2 Reduced ferredoxin <=> 1-Hydroxy-2-methyl-2-butenyl 4-diphosphate + H2O + 2 Oxidized ferredoxin (R08689, EC 1.17.7.1). Catalysed by (E)-4-hydroxy-3-methylbut-2-enyl-diphosphate synthase: ispG (A3L23_04649). Alternatively: 1-Hydroxy-2-methyl-2-butenyl 4-diphosphate + H2O + Oxidized flavodoxin <=> 2-C-Methyl-D-erythritol 2,4-cyclodiphosphate + Reduced flavodoxin (R10859, EC 1.17.7.3). Catalysed by (E)-4-hydroxy-3-methylbut-2-enyl-diphosphate synthase: ispG.
(7) 1-Hydroxy-2-methyl-2-butenyl 4-diphosphate => Isopentenyl diphosphate. 1-Hydroxy-2-methyl-2-butenyl 4-diphosphate + 2 Reduced ferredoxin + 2 H+ <=> Isopentenyl diphosphate + 2 Oxidized ferredoxin + H2O (R05884, EC 1.17.7.4). Catalysed by 4-hydroxy-3-methylbut-2-en-1-yl diphosphate reductase: ispH1 (A3L23_03022).
(8) Isopentenyl diphosphate <=> Dimethylallyl diphosphate (R01123, EC 5.3.3.2). Catalysed by isopentenyl-diphosphate Delta-isomerase: idi (A3L23_04166).

[Reaction sequence 2]
(1) Dimethylallyl diphosphate + Isopentenyl diphosphate => Geranyl diphosphate. Dimethylallyl diphosphate + Isopentenyl diphosphate <=> Diphosphate + Geranyl diphosphate (R01658, EC 2.5.1.1). Catalysed by geranylgeranyl diphosphate synthase, type I: sdsA (A3L23_03933).
(2) Geranyl diphosphate + Isopentenyl diphosphate => trans,trans-Farnesyl diphosphate. Geranyl diphosphate + Isopentenyl diphosphate <=> Diphosphate + trans,trans-Farnesyl diphosphate (R02003, EC 2.5.1.10). Catalysed by geranylgeranyl diphosphate synthase, type I: sdsA.
(3) trans,trans-Farnesyl diphosphate + Isopentenyl diphosphate => Geranylgeranyl diphosphate. trans,trans-Farnesyl diphosphate + Isopentenyl diphosphate <=> Diphosphate + Geranylgeranyl diphosphate (R02061, EC 2.5.1.29). Catalysed by geranylgeranyl diphosphate synthase, type I: sdsA.

[Further reactions]
- Acetyl-CoA <=> Acetoacetyl-CoA. 2 Acetyl-CoA <=> CoA + Acetoacetyl-CoA (R00238, EC 2.3.1.9). Catalysed by acetyl-CoA C-acetyltransferase: fadA_1 (A3L23_00314), fadI (A3L23_01384), A3L23_02150, fadA_2 (A3L23_02333), A3L23_02960, A3L23_03568, pcaF (A3L23_03716).
- Geranyl diphosphate + Isopentenyl diphosphate => 2-cis,6-trans-Farnesyl diphosphate. Geranyl diphosphate + Isopentenyl diphosphate <=> 2-cis,6-trans-Farnesyl diphosphate + Diphosphate (R08528, EC 2.5.1.68). Catalysed by short-chain Z-isoprenyl diphosphate synthase: uppS (A3L23_03008).
- 1-Hydroxy-2-methyl-2-butenyl 4-diphosphate => Dimethylallyl diphosphate. Dimethylallyl diphosphate + 2 Oxidized ferredoxin + H2O <=> 1-Hydroxy-2-methyl-2-butenyl 4-diphosphate + 2 Reduced ferredoxin + 2 H+ (R08210, EC 1.17.7.4). Catalysed by 4-hydroxy-3-methylbut-2-en-1-yl diphosphate reductase: ispH1.
- trans,trans-Farnesyl diphosphate => di-trans,poly-cis-Undecaprenyl diphosphate. trans,trans-Farnesyl diphosphate + 8 Isopentenyl diphosphate <=> di-trans,poly-cis-Undecaprenyl diphosphate + 8 Diphosphate (R06447, EC 2.5.1.31). Catalysed by undecaprenyl diphosphate synthase: A3L23_03799.

Name of this pathway: Terpenoid backbone biosynthesis - Rhodococcoides fascians D188
KEGG pathway rfa00900
Class: Metabolism > Metabolism of terpenoids and polyketides

[Modules complete in this genome]
- C10-C20 isoprenoid biosynthesis, bacteria (M00364)
- C10-C20 isoprenoid biosynthesis, archaea (M00365)
- C5 isoprenoid biosynthesis, non-mevalonate pathway (M00096)
